One subsystem of kma (Kluyveromyces_marxianus-GEM), a genome-scale metabolic model of Kluyveromyces marxianus: 10 reactions and 11 genes.

reaction | equation | compartment | EC | gene rule | PMID
pyruvate:pyruvate acetaldehydetransferase (decarboxylating); (m) | 2 pyruvate → 2-acetyllactic acid + carbon dioxide | mitochondrion | 2.2.1.6 | ILV2_KLMA_30105 or ILV6_KLMA_30148 | -
R01226 C4 (5,10-Methylenetetrahydrofolate+3-Methyl-2-oxobutanoicacid+H2O=>Tetrahydrofolate+2-Dehydropantoate) | 3-methyl-2-oxobutanoate + 5,10-methylenetetrahydrofolate + H2O → 2-dehydropantoate + THF | mitochondrion | - | ECM31_KLMA_10804 | -
R02472 C3 ((R)-Pantoate+NADP+<=>2-Dehydropantoate+NADPH+H+) | (R)-pantoate + NADP(+) ⇌ 2-dehydropantoate + H+ + NADPH | cytoplasm | - | PAN5_KLMA_30545 | -
R03018 C3 (ATP+Pantothenate=>ADP+D-4'-Phosphopantothenate) | (R)-pantothenate + ATP → (R)-4-phosphopantothenic acid + ADP | cytoplasm | - | CAB1_KLMA_10036 | -
R04230 C3 (ATP+D-4'-Phosphopantothenate+L-Cysteine=>AMP+Diphosphate+(R)-4'-Phosphopantothenoyl-L-cysteine) | (R)-4-phosphopantothenic acid + ATP + L-cysteine → AMP + diphosphate + N-[(R)-4-phosphonopantothenoyl]-L-cysteine | cytoplasm | - | CAB2_KLMA_80113 | -
R03269 C3 ((R)-4'-Phosphopantothenoyl-L-cysteine=>Pantetheine4'-phosphate+CO2) | N-[(R)-4-phosphonopantothenoyl]-L-cysteine → carbon dioxide + pantetheine 4-phosphate | cytoplasm | 4.1.1.36 | CAB3_KLMA_60162 or VHS3_KLMA_30254 | -
R03035 C3 (ATP+Pantetheine4'-phosphate=>Diphosphate+Dephospho-CoA) | ATP + pantetheine 4-phosphate → 3-dephospho-CoA + diphosphate | cytoplasm | - | CAB4_KLMA_80200 | -
R00130 C3 (ATP+Dephospho-CoA=>ADP+CoA) | 3-dephospho-CoA + ATP → ADP + coenzyme A | cytoplasm | - | CAB5_KLMA_50578 | -
R03036 C3 (Dephospho-CoA+H2O=>Pantetheine4'-phosphate+AMP) | 3-dephospho-CoA + H2O → AMP + pantetheine 4-phosphate | cytoplasm | - | NPP1_KLMA_10559 | -
R04231 C3 (CTP+D-4'-Phosphopantothenate+L-Cysteine=>CMP+Diphosphate+(R)-4'-Phosphopantothenoyl-L-cysteine) | (R)-4-phosphopantothenic acid + CTP + L-cysteine → CMP + diphosphate + N-[(R)-4-phosphonopantothenoyl]-L-cysteine | cytoplasm | - | CAB2_KLMA_80113 | -

Subsystem: Pantothenate and CoA biosynthesis